KBase model GCF_000020785.1: Cysteine and methionine metabolism
Organism: Hydrogenobaculum sp. Y04AAS1
17 reactions and 12 genes.
The model file names no subsystems; reactions are grouped by the subsystem or pathway that their identifiers have in BiGG, VMH, KEGG or MetaCyc, so a group may be only a fragment of its pathway.

1. O3-acetyl-L-serine:hydrogen-sulfide 2-amino-2-carboxyethyltransferase (rxn00649_c0), EC 2.5.1.47, 2.5.1.65
   H2S + O-Acetyl-L-serine => Acetate + L-Cysteine  (cytosol)
   Genes: HY04AAS1_RS01185

2. S-Adenosyl-L-homocysteine hydrolase (rxn00141_c0), EC 3.3.1.1
   H2O + S-Adenosyl-homocysteine <=> Homocysteine + Adenosine  (cytosol)
   Genes: HY04AAS1_RS02650

3. 5-Methyltetrahydropteroyltri-L-glutamate:L-homocysteine S-methyltransferase (rxn03052_c0), EC 2.1.1.14
   Homocysteine + 5-Methyltetrahydropteroyltri-L-glutamate <=> L-Methionine + Tetrahydropteroyltri-L-glutamate  (cytosol)
   Genes: HY04AAS1_RS07595

4. ATP:L-methionine S-adenosyltransferase (rxn00126_c0), EC 2.5.1.6
   H2O + ATP + L-Methionine => Phosphate + PPi + S-Adenosyl-L-methionine + H+  (cytosol)
   Genes: HY04AAS1_RS03755 or HY04AAS1_RS00840

5. S-adenosyl-L-methionine carboxy-lyase [(5-deoxy-5-adenosyl)(3-aminopropyl)methylsulfonium-forming] (rxn00127_c0), EC 4.1.1.50
   S-Adenosyl-L-methionine + H+ => CO2 + S-Adenosylmethioninamine  (cytosol)
   Genes: HY04AAS1_RS00410

6. S-Adenosylmethioninamine:putrescine 3-aminopropyltransferase (rxn01406_c0), EC 2.5.1.16
   Putrescine + S-Adenosylmethioninamine => H+ + 5-Methylthioadenosine + Spermidine  (cytosol)
   Genes: HY04AAS1_RS04490

7. S-methyl-5'-thioadenosine:phosphate S-methyl-5-thio-alpha-D-ribosyl-transferase (rxn01022_c0), EC 2.4.2.28
   Phosphate + 5-Methylthioadenosine <=> Adenine + methylthioribose-1-phosphate  (cytosol)
   Genes: HY04AAS1_RS00690

8. 5-Methylthio-5-deoxy-D-ribose-1-phosphate ketol-isomerase (rxn03057_c0), EC 5.3.1.23
   methylthioribose-1-phosphate <=> methylthioribulose-1-phosphate  (cytosol)
   Genes: HY04AAS1_RS02990

9. S-Methyl-5-thio-D-ribulose-1-phosphate hydro-lyase (rxn05104_c0), EC 4.2.1.109
   methylthioribulose-1-phosphate => H2O + 2,3-diketo5-methylthio-1-phosphopentane  (cytosol)
   Genes: HY04AAS1_RS07655

10. 2,3-diketo-5-methylthiopentyl-1-phosphate keto---enol-isomerase (rxn05105_c0), EC 3.1.3.77, 5.3.2.5
   2,3-diketo5-methylthio-1-phosphopentane <=> 2-Hydroxy-3-keto-5-methylthiopentenyl-1-phosphate  (cytosol)
   Genes: HY04AAS1_RS07645

11. 2-hydroxy-5-(methylthio)-3-oxopent-1-enyl phosphate phosphohydrolase (rxn05106_c0), EC 3.1.3.77, 3.1.3.87
   H2O + 2-Hydroxy-3-keto-5-methylthiopentenyl-1-phosphate => Phosphate + 1,2-dihydroxy-3-keto-5-methylthiopentene  (cytosol)
   Genes: HY04AAS1_RS07645

12. 1,2-dihydroxy-5-(methylthio)pent-1-en-3-one:oxygen oxidoreductase (formate-forming) (rxn05092_c0), EC 1.13.11.54
   O2 + 1,2-dihydroxy-3-keto-5-methylthiopentene => Formate + 2 H+ + 4-methylthio 2-oxobutyrate  (cytosol)
   Genes: HY04AAS1_RS07650

13. 2-keto-4-methylthiobutyrate transamination (rxn05108_c0), EC 2.6.1.5, 2.6.1.57
   L-Glutamate + 4-methylthio 2-oxobutyrate => 2-Oxoglutarate + L-Methionine  (cytosol)

14. 5-Methyltetrahydrofolate:L-homocysteine S-methyltransferase (rxn00693_c0), EC 2.1.1.13
   Homocysteine + 5-Methyltetrahydrofolate => L-Methionine + Tetrahydrofolate  (cytosol)

15. L-Cysteine hydrogen-sulfide-lyase (deaminating; pyruvate-forming) (rxn00566_c0), EC 4.1.99.1, 4.4.1.1, 4.4.1.28
   NH3 + Pyruvate + H+ + H2S => H2O + L-Cysteine  (cytosol)

16. Acetyl-CoA:L-homoserine O-acetyltransferase (rxn01303_c0), EC 2.3.1.31
   Acetyl-CoA + L-Homoserine => CoA + O-Acetyl-L-homoserine  (cytosol)

17. O-acetyl-L-homoserine:hydrogen sulfide S-(3-amino-3-carboxypropyl)transferase (rxn00952_c0), EC 2.5.1.49, 4.2.99.10
   H2S + O-Acetyl-L-homoserine => Acetate + Homocysteine  (cytosol)

Genes: HY04AAS1_RS01185, HY04AAS1_RS07655, HY04AAS1_RS02990, HY04AAS1_RS00690, HY04AAS1_RS07595, HY04AAS1_RS03755, HY04AAS1_RS00840, HY04AAS1_RS07650, HY04AAS1_RS04490, HY04AAS1_RS02650, HY04AAS1_RS07645, HY04AAS1_RS00410